Organism: Kitasatospora aureofaciens. Proteins placed by automatic annotation (unreviewed entries).

Sub-pathway: dimethylallyl diphosphate from (2E)-4-hydroxy-3-methylbutenyl diphosphate
Step 1 of 1: 4-hydroxy-3-methylbut-2-enyl diphosphate reductase (EC 1.17.7.4). Genes: ispH (HS99_0033995, A0A1E7N306)
  isopentenyl diphosphate + 2 oxidized [2Fe-2S]-[ferredoxin] + H2O = (2E)-4-hydroxy-3-methylbut-2-enyl diphosphate + 2 reduced [2Fe-2S]-[ferredoxin] + 2 H(+) [RHEA:24488]
  dimethylallyl diphosphate + 2 oxidized [2Fe-2S]-[ferredoxin] + H2O = (2E)-4-hydroxy-3-methylbut-2-enyl diphosphate + 2 reduced [2Fe-2S]-[ferredoxin] + 2 H(+) [RHEA:24825]

Sub-pathway: dimethylallyl diphosphate from isopentenyl diphosphate
Step 1 of 1: isopentenyl-diphosphate Delta-isomerase (EC 5.3.3.2). Genes: idi (HS99_0020185, A0A1E7NDD7)
  isopentenyl diphosphate = dimethylallyl diphosphate [RHEA:23284]

Pathway: dimethylallyl diphosphate biosynthesis (isoprenoid biosynthesis) in Kitasatospora aureofaciens.
